Organism: Digitaria exilis
Source: MapMan bin assignment (PLAZA 5.0)

Genes assigned to this bin (38):
Dexi3A01G0031990, Dexi3B01G0033400, Dexi3B01G0033420, Dexi5A01G0035450, Dexi5B01G0035450, Dexi6A01G0016300, Dexi6A01G0016310, Dexi6A01G0016320, Dexi6A01G0016330, Dexi6A01G0016340, Dexi6B01G0014790, Dexi6B01G0014800, Dexi6B01G0014820, Dexi6B01G0014830, Dexi6B01G0014840, Dexi8A01G0011150, Dexi8A01G0012330, Dexi8A01G0012340, Dexi8A01G0012380, Dexi8A01G0015180, Dexi8A01G0015200, Dexi8A01G0015310, Dexi8A01G0015340, Dexi8A01G0015350, Dexi8A01G0015360,
Dexi8B01G0010080, Dexi8B01G0011160, Dexi8B01G0011170, Dexi8B01G0011180, Dexi8B01G0013590, Dexi8B01G0013620, Dexi8B01G0013630, Dexi8B01G0013640, Dexi8B01G0015710, Dexi9A01G0033400, Dexi9B01G0032250, DexiUA01G0008790, DexiUA01G0009090

MapMan bin: Lipid metabolism > lipid degradation > phospholipase activities > phospholipase A2 activities > phospholipase A2 (pPLA2-II)
Identifier: 5.7.2.2.3
Parent bin: Lipid metabolism > lipid degradation > phospholipase activities > phospholipase A2 activities
